Regulon: maker-scaffold01109-augustus-gene-0.18 targets (part 2 of 33)
Species: Castanea mollissima
Database: PlantRegMap

Genes with the motif in their promoter, continued:
augustus_masked-scaffold00682-abinit-gene-0.7, augustus_masked-scaffold00684-abinit-gene-0.14, augustus_masked-scaffold00684-abinit-gene-0.6, augustus_masked-scaffold00686-abinit-gene-0.13, augustus_masked-scaffold00694-abinit-gene-0.3, augustus_masked-scaffold00696-abinit-gene-0.0, augustus_masked-scaffold00696-abinit-gene-0.1, augustus_masked-scaffold00696-abinit-gene-0.11, augustus_masked-scaffold00697-abinit-gene-0.3, augustus_masked-scaffold00699-abinit-gene-0.18, augustus_masked-scaffold00701-abinit-gene-0.4, augustus_masked-scaffold00702-abinit-gene-0.5, augustus_masked-scaffold00704-abinit-gene-0.0, augustus_masked-scaffold00710-abinit-gene-0.1, augustus_masked-scaffold00710-abinit-gene-0.18, augustus_masked-scaffold00711-abinit-gene-0.2, augustus_masked-scaffold00711-abinit-gene-0.5, augustus_masked-scaffold00713-abinit-gene-0.14, augustus_masked-scaffold00714-abinit-gene-0.0, augustus_masked-scaffold00714-abinit-gene-0.10, augustus_masked-scaffold00716-abinit-gene-0.4, augustus_masked-scaffold00717-abinit-gene-0.11, augustus_masked-scaffold00717-abinit-gene-0.3, augustus_masked-scaffold00723-abinit-gene-0.6, augustus_masked-scaffold00727-abinit-gene-0.0,
augustus_masked-scaffold00729-abinit-gene-0.0, augustus_masked-scaffold00729-abinit-gene-0.2, augustus_masked-scaffold00731-abinit-gene-0.3, augustus_masked-scaffold00732-abinit-gene-0.0, augustus_masked-scaffold00732-abinit-gene-0.7, augustus_masked-scaffold00739-abinit-gene-0.20, augustus_masked-scaffold00742-abinit-gene-0.18, augustus_masked-scaffold00742-abinit-gene-0.2, augustus_masked-scaffold00744-abinit-gene-0.23, augustus_masked-scaffold00745-abinit-gene-0.11, augustus_masked-scaffold00749-abinit-gene-0.7, augustus_masked-scaffold00752-abinit-gene-0.0, augustus_masked-scaffold00752-abinit-gene-0.4, augustus_masked-scaffold00757-abinit-gene-0.0, augustus_masked-scaffold00757-abinit-gene-0.20, augustus_masked-scaffold00758-abinit-gene-0.17, augustus_masked-scaffold00758-abinit-gene-0.6, augustus_masked-scaffold00761-abinit-gene-0.6, augustus_masked-scaffold00762-abinit-gene-0.10, augustus_masked-scaffold00763-abinit-gene-0.13, augustus_masked-scaffold00765-abinit-gene-0.3, augustus_masked-scaffold00769-abinit-gene-0.12, augustus_masked-scaffold00769-abinit-gene-0.8, augustus_masked-scaffold00770-abinit-gene-0.7, augustus_masked-scaffold00771-abinit-gene-0.3,
augustus_masked-scaffold00772-abinit-gene-0.2, augustus_masked-scaffold00773-abinit-gene-0.8, augustus_masked-scaffold00774-abinit-gene-0.19, augustus_masked-scaffold00774-abinit-gene-0.4, augustus_masked-scaffold00777-abinit-gene-0.12, augustus_masked-scaffold00777-abinit-gene-0.3, augustus_masked-scaffold00778-abinit-gene-0.6, augustus_masked-scaffold00780-abinit-gene-0.17, augustus_masked-scaffold00780-abinit-gene-0.4, augustus_masked-scaffold00780-abinit-gene-0.8, augustus_masked-scaffold00784-abinit-gene-0.8, augustus_masked-scaffold00787-abinit-gene-0.6, augustus_masked-scaffold00791-abinit-gene-0.6, augustus_masked-scaffold00792-abinit-gene-0.11, augustus_masked-scaffold00793-abinit-gene-0.0, augustus_masked-scaffold00793-abinit-gene-0.6, augustus_masked-scaffold00794-abinit-gene-0.16, augustus_masked-scaffold00795-abinit-gene-0.15, augustus_masked-scaffold00796-abinit-gene-0.5, augustus_masked-scaffold00799-abinit-gene-0.10, augustus_masked-scaffold00801-abinit-gene-0.16, augustus_masked-scaffold00804-abinit-gene-0.12, augustus_masked-scaffold00805-abinit-gene-0.15, augustus_masked-scaffold00807-abinit-gene-0.2, augustus_masked-scaffold00813-abinit-gene-0.13,
augustus_masked-scaffold00815-abinit-gene-0.0, augustus_masked-scaffold00816-abinit-gene-0.9, augustus_masked-scaffold00817-abinit-gene-0.17, augustus_masked-scaffold00817-abinit-gene-0.9, augustus_masked-scaffold00818-abinit-gene-0.0, augustus_masked-scaffold00819-abinit-gene-0.11, augustus_masked-scaffold00820-abinit-gene-0.11, augustus_masked-scaffold00821-abinit-gene-0.2, augustus_masked-scaffold00821-abinit-gene-0.6, augustus_masked-scaffold00822-abinit-gene-0.5, augustus_masked-scaffold00823-abinit-gene-0.7, augustus_masked-scaffold00824-abinit-gene-0.6, augustus_masked-scaffold00824-abinit-gene-0.7, augustus_masked-scaffold00829-abinit-gene-0.7, augustus_masked-scaffold00832-abinit-gene-0.16, augustus_masked-scaffold00832-abinit-gene-0.17, augustus_masked-scaffold00834-abinit-gene-0.1, augustus_masked-scaffold00834-abinit-gene-0.10, augustus_masked-scaffold00838-abinit-gene-0.12, augustus_masked-scaffold00838-abinit-gene-0.2, augustus_masked-scaffold00840-abinit-gene-0.2, augustus_masked-scaffold00840-abinit-gene-0.4, augustus_masked-scaffold00840-abinit-gene-0.6, augustus_masked-scaffold00841-abinit-gene-0.1, augustus_masked-scaffold00841-abinit-gene-0.5,
augustus_masked-scaffold00841-abinit-gene-0.6, augustus_masked-scaffold00844-abinit-gene-0.2, augustus_masked-scaffold00846-abinit-gene-0.16, augustus_masked-scaffold00849-abinit-gene-0.9, augustus_masked-scaffold00852-abinit-gene-0.0, augustus_masked-scaffold00854-abinit-gene-0.9, augustus_masked-scaffold00855-abinit-gene-0.3, augustus_masked-scaffold00858-abinit-gene-0.12, augustus_masked-scaffold00861-abinit-gene-0.10, augustus_masked-scaffold00861-abinit-gene-0.5, augustus_masked-scaffold00863-abinit-gene-0.10, augustus_masked-scaffold00866-abinit-gene-0.1, augustus_masked-scaffold00866-abinit-gene-0.7, augustus_masked-scaffold00870-abinit-gene-0.7, augustus_masked-scaffold00871-abinit-gene-0.11, augustus_masked-scaffold00871-abinit-gene-0.8, augustus_masked-scaffold00873-abinit-gene-0.0, augustus_masked-scaffold00873-abinit-gene-0.1, augustus_masked-scaffold00877-abinit-gene-0.3, augustus_masked-scaffold00880-abinit-gene-0.0, augustus_masked-scaffold00882-abinit-gene-0.0, augustus_masked-scaffold00882-abinit-gene-0.9, augustus_masked-scaffold00884-abinit-gene-0.0, augustus_masked-scaffold00884-abinit-gene-0.12, augustus_masked-scaffold00884-abinit-gene-0.3,
augustus_masked-scaffold00884-abinit-gene-0.4, augustus_masked-scaffold00884-abinit-gene-0.9, augustus_masked-scaffold00885-abinit-gene-0.0, augustus_masked-scaffold00885-abinit-gene-0.1, augustus_masked-scaffold00888-abinit-gene-0.17, augustus_masked-scaffold00891-abinit-gene-0.4, augustus_masked-scaffold00891-abinit-gene-0.9, augustus_masked-scaffold00894-abinit-gene-0.4, augustus_masked-scaffold00895-abinit-gene-0.7, augustus_masked-scaffold00895-abinit-gene-0.8, augustus_masked-scaffold00896-abinit-gene-0.11, augustus_masked-scaffold00896-abinit-gene-0.3, augustus_masked-scaffold00900-abinit-gene-0.11, augustus_masked-scaffold00902-abinit-gene-0.15, augustus_masked-scaffold00916-abinit-gene-0.10, augustus_masked-scaffold00922-abinit-gene-0.7, augustus_masked-scaffold00927-abinit-gene-0.5, augustus_masked-scaffold00927-abinit-gene-0.6, augustus_masked-scaffold00931-abinit-gene-0.6, augustus_masked-scaffold00932-abinit-gene-0.10, augustus_masked-scaffold00932-abinit-gene-0.16, augustus_masked-scaffold00932-abinit-gene-0.22, augustus_masked-scaffold00937-abinit-gene-0.1, augustus_masked-scaffold00937-abinit-gene-0.3, augustus_masked-scaffold00938-abinit-gene-0.7,
augustus_masked-scaffold00939-abinit-gene-0.7, augustus_masked-scaffold00939-abinit-gene-0.8, augustus_masked-scaffold00940-abinit-gene-0.8, augustus_masked-scaffold00941-abinit-gene-0.9, augustus_masked-scaffold00948-abinit-gene-0.6, augustus_masked-scaffold00955-abinit-gene-0.0, augustus_masked-scaffold00955-abinit-gene-0.2, augustus_masked-scaffold00957-abinit-gene-0.0, augustus_masked-scaffold00959-abinit-gene-0.12, augustus_masked-scaffold00961-abinit-gene-0.2, augustus_masked-scaffold00963-abinit-gene-0.0, augustus_masked-scaffold00965-abinit-gene-0.4, augustus_masked-scaffold00967-abinit-gene-0.18, augustus_masked-scaffold00968-abinit-gene-0.0, augustus_masked-scaffold00971-abinit-gene-0.7, augustus_masked-scaffold00974-abinit-gene-0.0, augustus_masked-scaffold00974-abinit-gene-0.11, augustus_masked-scaffold00977-abinit-gene-0.3, augustus_masked-scaffold00979-abinit-gene-0.5, augustus_masked-scaffold00982-abinit-gene-0.1, augustus_masked-scaffold00986-abinit-gene-0.8, augustus_masked-scaffold00991-abinit-gene-0.13, augustus_masked-scaffold00996-abinit-gene-0.16, augustus_masked-scaffold00996-abinit-gene-0.8, augustus_masked-scaffold01004-abinit-gene-0.4,
augustus_masked-scaffold01009-abinit-gene-0.18, augustus_masked-scaffold01010-abinit-gene-0.11, augustus_masked-scaffold01010-abinit-gene-0.2, augustus_masked-scaffold01011-abinit-gene-0.2, augustus_masked-scaffold01011-abinit-gene-0.5, augustus_masked-scaffold01013-abinit-gene-0.9, augustus_masked-scaffold01016-abinit-gene-0.13, augustus_masked-scaffold01020-abinit-gene-0.4, augustus_masked-scaffold01023-abinit-gene-0.4, augustus_masked-scaffold01024-abinit-gene-0.10, augustus_masked-scaffold01026-abinit-gene-0.5, augustus_masked-scaffold01027-abinit-gene-0.11, augustus_masked-scaffold01028-abinit-gene-0.18, augustus_masked-scaffold01028-abinit-gene-0.20, augustus_masked-scaffold01028-abinit-gene-0.22, augustus_masked-scaffold01033-abinit-gene-0.0, augustus_masked-scaffold01033-abinit-gene-0.4, augustus_masked-scaffold01033-abinit-gene-0.6, augustus_masked-scaffold01033-abinit-gene-0.8, augustus_masked-scaffold01034-abinit-gene-0.1, augustus_masked-scaffold01034-abinit-gene-0.12, augustus_masked-scaffold01037-abinit-gene-0.16, augustus_masked-scaffold01037-abinit-gene-0.3, augustus_masked-scaffold01038-abinit-gene-0.4, augustus_masked-scaffold01043-abinit-gene-0.7,
augustus_masked-scaffold01047-abinit-gene-0.0, augustus_masked-scaffold01047-abinit-gene-0.6, augustus_masked-scaffold01048-abinit-gene-0.10, augustus_masked-scaffold01050-abinit-gene-0.6, augustus_masked-scaffold01051-abinit-gene-0.4, augustus_masked-scaffold01053-abinit-gene-0.10, augustus_masked-scaffold01057-abinit-gene-0.5, augustus_masked-scaffold01059-abinit-gene-0.9, augustus_masked-scaffold01064-abinit-gene-0.10, augustus_masked-scaffold01064-abinit-gene-0.12, augustus_masked-scaffold01064-abinit-gene-0.2, augustus_masked-scaffold01065-abinit-gene-0.12, augustus_masked-scaffold01069-abinit-gene-0.9, augustus_masked-scaffold01070-abinit-gene-0.20, augustus_masked-scaffold01073-abinit-gene-0.12, augustus_masked-scaffold01073-abinit-gene-0.5, augustus_masked-scaffold01079-abinit-gene-0.4, augustus_masked-scaffold01081-abinit-gene-0.1, augustus_masked-scaffold01084-abinit-gene-0.0, augustus_masked-scaffold01088-abinit-gene-0.1, augustus_masked-scaffold01089-abinit-gene-0.11, augustus_masked-scaffold01089-abinit-gene-0.2, augustus_masked-scaffold01089-abinit-gene-0.7, augustus_masked-scaffold01090-abinit-gene-0.1, augustus_masked-scaffold01091-abinit-gene-0.5,
augustus_masked-scaffold01092-abinit-gene-0.12, augustus_masked-scaffold01093-abinit-gene-0.9, augustus_masked-scaffold01096-abinit-gene-0.12, augustus_masked-scaffold01097-abinit-gene-0.4, augustus_masked-scaffold01097-abinit-gene-0.8, augustus_masked-scaffold01103-abinit-gene-0.11, augustus_masked-scaffold01110-abinit-gene-0.5, augustus_masked-scaffold01111-abinit-gene-0.11, augustus_masked-scaffold01111-abinit-gene-0.7, augustus_masked-scaffold01113-abinit-gene-0.16, augustus_masked-scaffold01117-abinit-gene-0.5, augustus_masked-scaffold01118-abinit-gene-0.3, augustus_masked-scaffold01118-abinit-gene-0.4, augustus_masked-scaffold01118-abinit-gene-0.8, augustus_masked-scaffold01120-abinit-gene-0.13, augustus_masked-scaffold01123-abinit-gene-0.10, augustus_masked-scaffold01127-abinit-gene-0.4, augustus_masked-scaffold01129-abinit-gene-0.6, augustus_masked-scaffold01130-abinit-gene-0.1, augustus_masked-scaffold01130-abinit-gene-0.2, augustus_masked-scaffold01131-abinit-gene-0.2, augustus_masked-scaffold01132-abinit-gene-0.6, augustus_masked-scaffold01134-abinit-gene-0.16, augustus_masked-scaffold01135-abinit-gene-0.0, augustus_masked-scaffold01136-abinit-gene-0.12,
augustus_masked-scaffold01136-abinit-gene-0.9, augustus_masked-scaffold01138-abinit-gene-0.3, augustus_masked-scaffold01144-abinit-gene-0.13, augustus_masked-scaffold01145-abinit-gene-0.2, augustus_masked-scaffold01146-abinit-gene-0.16, augustus_masked-scaffold01149-abinit-gene-0.11, augustus_masked-scaffold01155-abinit-gene-0.4, augustus_masked-scaffold01157-abinit-gene-0.13, augustus_masked-scaffold01160-abinit-gene-0.9, augustus_masked-scaffold01161-abinit-gene-0.0, augustus_masked-scaffold01161-abinit-gene-0.4, augustus_masked-scaffold01161-abinit-gene-0.6, augustus_masked-scaffold01165-abinit-gene-0.2, augustus_masked-scaffold01165-abinit-gene-0.8, augustus_masked-scaffold01167-abinit-gene-0.2, augustus_masked-scaffold01169-abinit-gene-0.11, augustus_masked-scaffold01173-abinit-gene-0.6, augustus_masked-scaffold01175-abinit-gene-0.3, augustus_masked-scaffold01176-abinit-gene-0.17, augustus_masked-scaffold01179-abinit-gene-0.18, augustus_masked-scaffold01179-abinit-gene-0.3, augustus_masked-scaffold01179-abinit-gene-0.4, augustus_masked-scaffold01181-abinit-gene-0.7, augustus_masked-scaffold01182-abinit-gene-0.14, augustus_masked-scaffold01185-abinit-gene-0.12,
augustus_masked-scaffold01186-abinit-gene-0.1, augustus_masked-scaffold01187-abinit-gene-0.8, augustus_masked-scaffold01193-abinit-gene-0.6, augustus_masked-scaffold01193-abinit-gene-0.9, augustus_masked-scaffold01196-abinit-gene-0.0, augustus_masked-scaffold01198-abinit-gene-0.8, augustus_masked-scaffold01201-abinit-gene-0.1, augustus_masked-scaffold01204-abinit-gene-0.17, augustus_masked-scaffold01204-abinit-gene-0.2, augustus_masked-scaffold01205-abinit-gene-0.1, augustus_masked-scaffold01207-abinit-gene-0.0, augustus_masked-scaffold01208-abinit-gene-0.3, augustus_masked-scaffold01208-abinit-gene-0.4, augustus_masked-scaffold01210-abinit-gene-0.3, augustus_masked-scaffold01213-abinit-gene-0.2, augustus_masked-scaffold01219-abinit-gene-0.1, augustus_masked-scaffold01221-abinit-gene-0.6, augustus_masked-scaffold01224-abinit-gene-0.0, augustus_masked-scaffold01224-abinit-gene-0.10, augustus_masked-scaffold01225-abinit-gene-0.11, augustus_masked-scaffold01226-abinit-gene-0.10, augustus_masked-scaffold01226-abinit-gene-0.11, augustus_masked-scaffold01231-abinit-gene-0.4, augustus_masked-scaffold01232-abinit-gene-0.6, augustus_masked-scaffold01234-abinit-gene-0.11,
augustus_masked-scaffold01234-abinit-gene-0.4, augustus_masked-scaffold01237-abinit-gene-0.0, augustus_masked-scaffold01237-abinit-gene-0.2, augustus_masked-scaffold01239-abinit-gene-0.10, augustus_masked-scaffold01239-abinit-gene-0.4, augustus_masked-scaffold01241-abinit-gene-0.12, augustus_masked-scaffold01244-abinit-gene-0.15, augustus_masked-scaffold01244-abinit-gene-0.5, augustus_masked-scaffold01247-abinit-gene-0.14, augustus_masked-scaffold01250-abinit-gene-0.7, augustus_masked-scaffold01251-abinit-gene-0.9, augustus_masked-scaffold01267-abinit-gene-0.3, augustus_masked-scaffold01268-abinit-gene-0.6, augustus_masked-scaffold01270-abinit-gene-0.7, augustus_masked-scaffold01270-abinit-gene-0.9, augustus_masked-scaffold01275-abinit-gene-0.15, augustus_masked-scaffold01275-abinit-gene-0.4, augustus_masked-scaffold01277-abinit-gene-0.2, augustus_masked-scaffold01278-abinit-gene-0.0, augustus_masked-scaffold01281-abinit-gene-0.4, augustus_masked-scaffold01282-abinit-gene-0.0, augustus_masked-scaffold01286-abinit-gene-0.4, augustus_masked-scaffold01287-abinit-gene-0.0, augustus_masked-scaffold01287-abinit-gene-0.10, augustus_masked-scaffold01288-abinit-gene-0.2,
augustus_masked-scaffold01288-abinit-gene-0.3, augustus_masked-scaffold01291-abinit-gene-0.8, augustus_masked-scaffold01291-abinit-gene-0.9, augustus_masked-scaffold01293-abinit-gene-0.2, augustus_masked-scaffold01294-abinit-gene-0.9, augustus_masked-scaffold01296-abinit-gene-0.5, augustus_masked-scaffold01297-abinit-gene-0.8, augustus_masked-scaffold01299-abinit-gene-0.0, augustus_masked-scaffold01299-abinit-gene-0.1, augustus_masked-scaffold01302-abinit-gene-0.9, augustus_masked-scaffold01303-abinit-gene-0.6, augustus_masked-scaffold01304-abinit-gene-0.4, augustus_masked-scaffold01305-abinit-gene-0.4, augustus_masked-scaffold01307-abinit-gene-0.12, augustus_masked-scaffold01308-abinit-gene-0.7, augustus_masked-scaffold01312-abinit-gene-0.11, augustus_masked-scaffold01317-abinit-gene-0.10, augustus_masked-scaffold01322-abinit-gene-0.7, augustus_masked-scaffold01324-abinit-gene-0.13, augustus_masked-scaffold01325-abinit-gene-0.9, augustus_masked-scaffold01326-abinit-gene-0.0, augustus_masked-scaffold01328-abinit-gene-0.5, augustus_masked-scaffold01330-abinit-gene-0.0, augustus_masked-scaffold01335-abinit-gene-0.13, augustus_masked-scaffold01336-abinit-gene-0.13,
augustus_masked-scaffold01337-abinit-gene-0.13, augustus_masked-scaffold01337-abinit-gene-0.8, augustus_masked-scaffold01338-abinit-gene-0.13, augustus_masked-scaffold01343-abinit-gene-0.10, augustus_masked-scaffold01347-abinit-gene-0.0, augustus_masked-scaffold01347-abinit-gene-0.11, augustus_masked-scaffold01347-abinit-gene-0.12, augustus_masked-scaffold01347-abinit-gene-0.14, augustus_masked-scaffold01349-abinit-gene-0.4, augustus_masked-scaffold01349-abinit-gene-0.9, augustus_masked-scaffold01359-abinit-gene-0.1, augustus_masked-scaffold01359-abinit-gene-0.2, augustus_masked-scaffold01359-abinit-gene-0.5, augustus_masked-scaffold01359-abinit-gene-0.6, augustus_masked-scaffold01362-abinit-gene-0.1, augustus_masked-scaffold01366-abinit-gene-0.10, augustus_masked-scaffold01369-abinit-gene-0.4, augustus_masked-scaffold01371-abinit-gene-0.8, augustus_masked-scaffold01372-abinit-gene-0.2, augustus_masked-scaffold01375-abinit-gene-0.10, augustus_masked-scaffold01375-abinit-gene-0.8, augustus_masked-scaffold01377-abinit-gene-0.7, augustus_masked-scaffold01381-abinit-gene-0.10, augustus_masked-scaffold01386-abinit-gene-0.2, augustus_masked-scaffold01387-abinit-gene-0.2,
augustus_masked-scaffold01388-abinit-gene-0.3, augustus_masked-scaffold01394-abinit-gene-0.9, augustus_masked-scaffold01395-abinit-gene-0.0, augustus_masked-scaffold01404-abinit-gene-0.6, augustus_masked-scaffold01408-abinit-gene-0.10, augustus_masked-scaffold01414-abinit-gene-0.4, augustus_masked-scaffold01415-abinit-gene-0.2, augustus_masked-scaffold01415-abinit-gene-0.6, augustus_masked-scaffold01417-abinit-gene-0.3, augustus_masked-scaffold01417-abinit-gene-0.5, augustus_masked-scaffold01420-abinit-gene-0.11, augustus_masked-scaffold01424-abinit-gene-0.3, augustus_masked-scaffold01426-abinit-gene-0.6, augustus_masked-scaffold01432-abinit-gene-0.14, augustus_masked-scaffold01438-abinit-gene-0.5, augustus_masked-scaffold01441-abinit-gene-0.10, augustus_masked-scaffold01444-abinit-gene-0.4, augustus_masked-scaffold01444-abinit-gene-0.8, augustus_masked-scaffold01444-abinit-gene-0.9, augustus_masked-scaffold01447-abinit-gene-0.2, augustus_masked-scaffold01447-abinit-gene-0.6, augustus_masked-scaffold01447-abinit-gene-0.9, augustus_masked-scaffold01451-abinit-gene-0.1, augustus_masked-scaffold01452-abinit-gene-0.7, augustus_masked-scaffold01454-abinit-gene-0.7,
augustus_masked-scaffold01455-abinit-gene-0.9, augustus_masked-scaffold01462-abinit-gene-0.5, augustus_masked-scaffold01467-abinit-gene-0.0, augustus_masked-scaffold01467-abinit-gene-0.17, augustus_masked-scaffold01468-abinit-gene-0.1, augustus_masked-scaffold01468-abinit-gene-0.5, augustus_masked-scaffold01472-abinit-gene-0.8, augustus_masked-scaffold01478-abinit-gene-0.11, augustus_masked-scaffold01484-abinit-gene-0.3, augustus_masked-scaffold01486-abinit-gene-0.8, augustus_masked-scaffold01488-abinit-gene-0.14, augustus_masked-scaffold01489-abinit-gene-0.1, augustus_masked-scaffold01489-abinit-gene-0.5, augustus_masked-scaffold01489-abinit-gene-0.8, augustus_masked-scaffold01491-abinit-gene-0.5, augustus_masked-scaffold01491-abinit-gene-0.6, augustus_masked-scaffold01494-abinit-gene-0.11, augustus_masked-scaffold01495-abinit-gene-0.14, augustus_masked-scaffold01500-abinit-gene-0.3, augustus_masked-scaffold01501-abinit-gene-0.5, augustus_masked-scaffold01503-abinit-gene-0.13, augustus_masked-scaffold01506-abinit-gene-0.0, augustus_masked-scaffold01506-abinit-gene-0.6, augustus_masked-scaffold01510-abinit-gene-0.7, augustus_masked-scaffold01510-abinit-gene-0.8,
augustus_masked-scaffold01513-abinit-gene-0.10, augustus_masked-scaffold01514-abinit-gene-0.4, augustus_masked-scaffold01515-abinit-gene-0.11, augustus_masked-scaffold01516-abinit-gene-0.10, augustus_masked-scaffold01518-abinit-gene-0.4, augustus_masked-scaffold01519-abinit-gene-0.16, augustus_masked-scaffold01529-abinit-gene-0.0, augustus_masked-scaffold01529-abinit-gene-0.2, augustus_masked-scaffold01535-abinit-gene-0.10, augustus_masked-scaffold01539-abinit-gene-0.12, augustus_masked-scaffold01541-abinit-gene-0.10, augustus_masked-scaffold01548-abinit-gene-0.13, augustus_masked-scaffold01549-abinit-gene-0.4, augustus_masked-scaffold01550-abinit-gene-0.4, augustus_masked-scaffold01552-abinit-gene-0.8, augustus_masked-scaffold01553-abinit-gene-0.2, augustus_masked-scaffold01560-abinit-gene-0.6, augustus_masked-scaffold01563-abinit-gene-0.1, augustus_masked-scaffold01564-abinit-gene-0.9, augustus_masked-scaffold01565-abinit-gene-0.0, augustus_masked-scaffold01565-abinit-gene-0.8, augustus_masked-scaffold01573-abinit-gene-0.13, augustus_masked-scaffold01577-abinit-gene-0.6, augustus_masked-scaffold01581-abinit-gene-0.7, augustus_masked-scaffold01582-abinit-gene-0.13,
augustus_masked-scaffold01582-abinit-gene-0.9, augustus_masked-scaffold01584-abinit-gene-0.2, augustus_masked-scaffold01586-abinit-gene-0.4, augustus_masked-scaffold01591-abinit-gene-0.7, augustus_masked-scaffold01594-abinit-gene-0.2, augustus_masked-scaffold01596-abinit-gene-0.13, augustus_masked-scaffold01596-abinit-gene-0.8, augustus_masked-scaffold01600-abinit-gene-0.4, augustus_masked-scaffold01602-abinit-gene-0.0, augustus_masked-scaffold01605-abinit-gene-0.10, augustus_masked-scaffold01605-abinit-gene-0.11, augustus_masked-scaffold01605-abinit-gene-0.8, augustus_masked-scaffold01607-abinit-gene-0.0, augustus_masked-scaffold01608-abinit-gene-0.10, augustus_masked-scaffold01614-abinit-gene-0.5, augustus_masked-scaffold01616-abinit-gene-0.4, augustus_masked-scaffold01616-abinit-gene-0.8, augustus_masked-scaffold01620-abinit-gene-0.3, augustus_masked-scaffold01620-abinit-gene-0.4, augustus_masked-scaffold01620-abinit-gene-0.8, augustus_masked-scaffold01621-abinit-gene-0.11, augustus_masked-scaffold01622-abinit-gene-0.0, augustus_masked-scaffold01625-abinit-gene-0.6, augustus_masked-scaffold01628-abinit-gene-0.5, augustus_masked-scaffold01629-abinit-gene-0.6,
augustus_masked-scaffold01632-abinit-gene-0.6, augustus_masked-scaffold01633-abinit-gene-0.4, augustus_masked-scaffold01636-abinit-gene-0.7, augustus_masked-scaffold01640-abinit-gene-0.1, augustus_masked-scaffold01640-abinit-gene-0.2, augustus_masked-scaffold01642-abinit-gene-0.0, augustus_masked-scaffold01642-abinit-gene-0.5, augustus_masked-scaffold01650-abinit-gene-0.12, augustus_masked-scaffold01652-abinit-gene-0.2, augustus_masked-scaffold01654-abinit-gene-0.5, augustus_masked-scaffold01655-abinit-gene-0.6, augustus_masked-scaffold01666-abinit-gene-0.2, augustus_masked-scaffold01668-abinit-gene-0.4, augustus_masked-scaffold01668-abinit-gene-0.6, augustus_masked-scaffold01670-abinit-gene-0.3, augustus_masked-scaffold01671-abinit-gene-0.2, augustus_masked-scaffold01672-abinit-gene-0.1, augustus_masked-scaffold01672-abinit-gene-0.2, augustus_masked-scaffold01674-abinit-gene-0.0, augustus_masked-scaffold01678-abinit-gene-0.1, augustus_masked-scaffold01678-abinit-gene-0.12, augustus_masked-scaffold01678-abinit-gene-0.8, augustus_masked-scaffold01679-abinit-gene-0.4, augustus_masked-scaffold01680-abinit-gene-0.0, augustus_masked-scaffold01685-abinit-gene-0.4,
augustus_masked-scaffold01687-abinit-gene-0.5, augustus_masked-scaffold01694-abinit-gene-0.11, augustus_masked-scaffold01696-abinit-gene-0.10, augustus_masked-scaffold01700-abinit-gene-0.7, augustus_masked-scaffold01701-abinit-gene-0.3, augustus_masked-scaffold01703-abinit-gene-0.1, augustus_masked-scaffold01703-abinit-gene-0.7, augustus_masked-scaffold01704-abinit-gene-0.1, augustus_masked-scaffold01706-abinit-gene-0.1, augustus_masked-scaffold01707-abinit-gene-0.4, augustus_masked-scaffold01710-abinit-gene-0.3, augustus_masked-scaffold01710-abinit-gene-0.4, augustus_masked-scaffold01713-abinit-gene-0.2, augustus_masked-scaffold01713-abinit-gene-0.5, augustus_masked-scaffold01718-abinit-gene-0.7, augustus_masked-scaffold01721-abinit-gene-0.0, augustus_masked-scaffold01722-abinit-gene-0.1, augustus_masked-scaffold01724-abinit-gene-0.8, augustus_masked-scaffold01727-abinit-gene-0.2, augustus_masked-scaffold01727-abinit-gene-0.8, augustus_masked-scaffold01727-abinit-gene-0.9, augustus_masked-scaffold01730-abinit-gene-0.13, augustus_masked-scaffold01733-abinit-gene-0.4, augustus_masked-scaffold01734-abinit-gene-0.4, augustus_masked-scaffold01737-abinit-gene-0.8,
augustus_masked-scaffold01738-abinit-gene-0.5, augustus_masked-scaffold01740-abinit-gene-0.6, augustus_masked-scaffold01744-abinit-gene-0.11, augustus_masked-scaffold01744-abinit-gene-0.13, augustus_masked-scaffold01744-abinit-gene-0.9, augustus_masked-scaffold01748-abinit-gene-0.1, augustus_masked-scaffold01748-abinit-gene-0.5, augustus_masked-scaffold01754-abinit-gene-0.6, augustus_masked-scaffold01757-abinit-gene-0.8, augustus_masked-scaffold01763-abinit-gene-0.2, augustus_masked-scaffold01764-abinit-gene-0.5, augustus_masked-scaffold01767-abinit-gene-0.6, augustus_masked-scaffold01770-abinit-gene-0.6, augustus_masked-scaffold01772-abinit-gene-0.0, augustus_masked-scaffold01772-abinit-gene-0.3, augustus_masked-scaffold01782-abinit-gene-0.4, augustus_masked-scaffold01784-abinit-gene-0.4, augustus_masked-scaffold01785-abinit-gene-0.11, augustus_masked-scaffold01785-abinit-gene-0.15, augustus_masked-scaffold01785-abinit-gene-0.2, augustus_masked-scaffold01787-abinit-gene-0.5, augustus_masked-scaffold01788-abinit-gene-0.6, augustus_masked-scaffold01792-abinit-gene-0.4, augustus_masked-scaffold01793-abinit-gene-0.2, augustus_masked-scaffold01796-abinit-gene-0.8
